Glycerophospholipid metabolism in Thiolapillus brandeum

Class: Membrane lipid metabolism. Proteins placed by automatic annotation (unreviewed entries).

Member: glycerol-3-phosphate dehydrogenase [NAD(P)(+)] (EC 1.1.1.94); glycerol-3-phosphate dehydrogenase (NAD(+)) (EC 1.1.1.8). Genes: gpsA (TBH_C0336, A0A7U6JGW8)
  sn-glycerol 3-phosphate + NAD(+) = dihydroxyacetone phosphate + NADH + H(+) [RHEA:11092]
  sn-glycerol 3-phosphate + NADP(+) = dihydroxyacetone phosphate + NADPH + H(+) [RHEA:11096]
